A KEGG organism pathway
Organism: Phanerochaete carnosa (Eukaryotes > Fungi > Basidiomycetes > Agaricomycetes)
Genes are placed on KEGG's reference pathway by orthology. The organism may not use every step.

Interactions and regulation (reference wiring, genes placed by orthology):
* PHACADRAFT_250116 [NCBP1] binds PHACADRAFT_209115 [NCBP2] and PHACADRAFT_28301 [UPF1].
* PHACADRAFT_120096 [CLP1] binds PHACADRAFT_61321 [PCF11].
* The complex of PHACADRAFT_248228 [FIP1L1] + PHACADRAFT_146128 [CPSF3]/PHACADRAFT_167242 [CPSF3] + PHACADRAFT_249539 [CPSF2] + PHACADRAFT_93103 [CPSF1] + PHACADRAFT_134399 [CPSF4] binds the complex of PHACADRAFT_122215 [PFS2] + PHACADRAFT_251605 [WDR82] + PHACADRAFT_263782 [MPE1] + PHACADRAFT_251967 [PPP1C]/PHACADRAFT_247423 [PPP1C] + PHACADRAFT_250223 [SSU72].
* PHACADRAFT_200838 [SYMPK] binds the complex of PHACADRAFT_204643 [CSTF2]/PHACADRAFT_93372 [CSTF2] + PHACADRAFT_249079 [CSTF3].
* PHACADRAFT_249120 [MSI] binds PHACADRAFT_116674 [PABPC]/PHACADRAFT_255926 [PABPC].
* PHACADRAFT_257021 [ETF1] binds the complex of PHACADRAFT_28301 [UPF1] + PHACADRAFT_257716 [UPF2] + PHACADRAFT_160215 [UPF3].
* The complex of PHACADRAFT_28301 [UPF1] + PHACADRAFT_257716 [UPF2] + PHACADRAFT_160215 [UPF3] binds PHACADRAFT_249364 [ERF3].
* PHACADRAFT_249364 [ERF3] binds PHACADRAFT_116674 [PABPC]/PHACADRAFT_255926 [PABPC].

Genes:
* PHACADRAFT_250116: hypothetical protein [K12882]
* PHACADRAFT_209115: hypothetical protein [K12883]
* PHACADRAFT_160215: hypothetical protein [K14328]
* PHACADRAFT_152568: hypothetical protein [K12876]
* PHACADRAFT_200103: hypothetical protein [K12877]
* PHACADRAFT_113708: hypothetical protein [K13025; EC 5.6.2.7]
* PHACADRAFT_251375: hypothetical protein [K12881]
* PHACADRAFT_251196: hypothetical protein [K12881]
* PHACADRAFT_206888: hypothetical protein [K12881]
* PHACADRAFT_182252: hypothetical protein [K18655; EC 5.6.2.7]
* PHACADRAFT_252306: hypothetical protein [K14284]
* PHACADRAFT_246819: hypothetical protein [K12812; EC 5.6.2.7]
* PHACADRAFT_26227: hypothetical protein [K13171]
* PHACADRAFT_256771: hypothetical protein [K00565; EC 2.1.1.56]
* PHACADRAFT_250387: hypothetical protein [K14396]
* PHACADRAFT_263266: hypothetical protein [K14397]
* PHACADRAFT_250043: hypothetical protein [K14376; EC 2.7.7.19]
* PHACADRAFT_120096: hypothetical protein [K14399; EC 2.7.1.78]
* PHACADRAFT_61321: hypothetical protein [K14400]
* PHACADRAFT_93103: hypothetical protein [K14401]
* PHACADRAFT_249539: hypothetical protein [K14402]
* PHACADRAFT_146128: hypothetical protein [K14403; EC 3.1.27.-]
* PHACADRAFT_167242: hypothetical protein [K14403; EC 3.1.27.-]
* PHACADRAFT_134399: hypothetical protein [K14404]
* PHACADRAFT_248228: hypothetical protein [K14405]
* PHACADRAFT_263782: hypothetical protein [K15541]
* PHACADRAFT_122215: hypothetical protein [K15542]
* PHACADRAFT_251605: hypothetical protein [K14962]
* PHACADRAFT_251967: hypothetical protein [K06269; EC 3.1.3.16]
* PHACADRAFT_247423: hypothetical protein [K06269; EC 3.1.3.16]
* PHACADRAFT_250223: hypothetical protein [K15544; EC 3.1.3.16]
* PHACADRAFT_204643: hypothetical protein [K14407]
* PHACADRAFT_93372: hypothetical protein [K14407]
* PHACADRAFT_249079: hypothetical protein [K14408]
* PHACADRAFT_200838: hypothetical protein [K06100]
* PHACADRAFT_249120: hypothetical protein [K14411]
* PHACADRAFT_116674: hypothetical protein [K13126]
* PHACADRAFT_255926: hypothetical protein [K13126]
* PHACADRAFT_257021: hypothetical protein [K03265]
* PHACADRAFT_249364: hypothetical protein [K03267]
* PHACADRAFT_28301: hypothetical protein [K14326; EC 5.6.2.5, 5.6.2.3]
* PHACADRAFT_257716: hypothetical protein [K14327]
* PHACADRAFT_171678: hypothetical protein [K04382; EC 3.1.3.16]
* PHACADRAFT_247361: hypothetical protein [K03456]
* PHACADRAFT_263818: hypothetical protein [K04354]
* PHACADRAFT_121127: hypothetical protein [K11584]
* PHACADRAFT_137997: hypothetical protein [K06965]

This pathway is mRNA surveillance pathway - Phanerochaete carnosa.
KEGG pathway pco03015
Class: Genetic Information Processing > Translation

The mRNA surveillance pathway is a quality control mechanism that detects and degrades abnormal mRNAs. These pathways include nonsense-mediated mRNA decay (NMD), nonstop mRNA decay (NSD), and no-go decay (NGD). NMD is a mechanism that eliminates mRNAs containing premature translation-termination codons (PTCs). In vertebrates, PTCs trigger efficient NMD when located upstream of an exon junction complex (EJC). Upf3, together with Upf1 and Upf2, may signal the presence of the PTC to the 5'end of the transcript, resulting in decapping and rapid exonucleolytic digestion of the mRNA. In the NSD pathway, which targets mRNAs lacking termination codons, the ribosome is believed to translate through the 3' untranslated region and stall at the end of the poly(A) tail. NSD involves an eRF3-like protein, Ski7p, which is hypothesized to bind the empty A site of the ribosome and recruit the exosome to degrade the mRNA from the 3' end. NGD targets mRNAs with stalls in translation elongation for endonucleolytic cleavage in a process involving the Dom34 and Hbs1 proteins.
